KN538949.1_FG014 targets
Oryza longistaminata, PlantRegMap

Method: promoter scan with the factor's binding motif, no further support

Genes with the motif in their promoter (420):
KN538791.1_FG017, KN539726.1_FG001, AMDW01079843.1_FG001, KN538891.1_FG043, KN538957.1_FG016, KN539511.1_FG002, AMDW01027866.1_FG001, KN539106.1_FG004, AMDW01027105.1_FG001, KN539180.1_FG020, KN538893.1_FG039, KN538970.1_FG001, KN539289.1_FG008, KN541711.1_FG005, KN539598.1_FG004, AMDW01134575.1_FG001, KN541304.1_FG001, KN538755.1_FG001, KN542762.1_FG002, KN539374.1_FG003, AMDW01026734.1_FG001, KN538976.1_FG001, KN538932.1_FG001, KN539342.1_FG009, KN542968.1_FG001,
KN540826.1_FG001, KN540866.1_FG001, KN538684.1_FG208, KN540459.1_FG002, AMDW01032816.1_FG001, KN538689.1_FG057, KN539217.1_FG008, AMDW01040751.1_FG001, KN539567.1_FG002, KN539838.1_FG008, KN540431.1_FG001, KN540035.1_FG004, KN539136.1_FG011, KN538916.1_FG013, KN539662.1_FG004, KN538887.1_FG002, KN539602.1_FG005, KN540435.1_FG004, KN538927.1_FG008, KN540030.1_FG001, KN539822.1_FG006, KN543113.1_FG001, KN539183.1_FG015, KN539226.1_FG010, KN540991.1_FG001,
KN538717.1_FG003, KN541832.1_FG001, KN544553.1_FG001, KN538682.1_FG204, KN540043.1_FG008, KN539025.1_FG008, KN538749.1_FG011, KN539796.1_FG005, KN538905.1_FG019, KN538689.1_FG125, KN538721.1_FG106, KN543210.1_FG001, KN539294.1_FG004, KN539232.1_FG005, KN539582.1_FG010, KN539259.1_FG004, KN543350.1_FG002, KN541024.1_FG002, KN541668.1_FG001, KN539584.1_FG006, AMDW01040885.1_FG001, KN540399.1_FG003, KN544998.1_FG001, KN538929.1_FG014, KN542067.1_FG002,
KN540402.1_FG003, KN539116.1_FG019, KN540568.1_FG004, KN538697.1_FG005, KN538742.1_FG012, KN539622.1_FG001, KN539199.1_FG001, KN538828.1_FG043, KN539254.1_FG004, KN540984.1_FG001, KN542084.1_FG002, KN541019.1_FG002, KN539541.1_FG009, AMDW01038088.1_FG001, KN538713.1_FG009, KN538685.1_FG114, KN538704.1_FG009, AMDW01026626.1_FG001, KN541634.1_FG003, KN538721.1_FG066, KN539487.1_FG004, KN541982.1_FG004, KN540400.1_FG003, KN539730.1_FG004, KN538835.1_FG002,
AMDW01040483.1_FG001, KN540124.1_FG002, KN539041.1_FG017, KN539280.1_FG003, KN539975.1_FG004, KN538915.1_FG015, KN539557.1_FG004, KN542548.1_FG001, KN541133.1_FG004, KN541372.1_FG002, KN539706.1_FG012, KN538750.1_FG009, KN539366.1_FG003, KN539662.1_FG006, AMDW01028055.1_FG001, KN538761.1_FG003, KN538833.1_FG057, KN539724.1_FG006, KN540301.1_FG001, AMDW01037345.1_FG001, KN540613.1_FG003, KN538696.1_FG010, AMDW01040808.1_FG001, KN539629.1_FG007, KN538709.1_FG064,
KN538878.1_FG037, KN544875.1_FG001, AMDW01023373.1_FG001, KN541544.1_FG001, KN538783.1_FG009, KN542145.1_FG001, KN538841.1_FG024, KN538830.1_FG008, KN539028.1_FG001, KN538723.1_FG018, KN540934.1_FG002, KN538692.1_FG080, KN539830.1_FG005, KN539547.1_FG001, KN539327.1_FG005, KN538776.1_FG016, KN539473.1_FG003, KN540430.1_FG002, KN540352.1_FG004, KN541468.1_FG001, KN539915.1_FG001, KN539465.1_FG015, KN541761.1_FG001, AMDW01036780.1_FG001, KN538716.1_FG029,
KN539496.1_FG003, KN539811.1_FG003, KN539358.1_FG005, KN538938.1_FG017, AMDW01040177.1_FG001, KN539756.1_FG004, KN538946.1_FG008, KN538687.1_FG068, KN538760.1_FG038, AMDW01085378.1_FG001, KN538805.1_FG002, KN539902.1_FG004, KN539724.1_FG004, KN539760.1_FG010, KN539373.1_FG011, KN538754.1_FG010, KN539137.1_FG006, KN540322.1_FG006, AMDW01029573.1_FG001, KN542830.1_FG002, KN543646.1_FG002, KN539967.1_FG002, KN539122.1_FG001, KN539008.1_FG015, KN539751.1_FG004,
KN542863.1_FG001, KN538681.1_FG205, KN538710.1_FG105, KN540414.1_FG006, KN541465.1_FG001, KN542206.1_FG001, KN539373.1_FG009, KN539053.1_FG004, KN540025.1_FG002, KN541533.1_FG003, KN540631.1_FG002, KN538712.1_FG061, KN538700.1_FG010, KN540688.1_FG003, KN541218.1_FG001, KN539445.1_FG004, KN539403.1_FG003, KN538744.1_FG013, KN538758.1_FG008, KN539288.1_FG003, KN539802.1_FG006, KN538967.1_FG001, KN538684.1_FG046, KN540990.1_FG002, KN539425.1_FG009,
KN538901.1_FG026, KN538697.1_FG016, KN538890.1_FG006, KN538689.1_FG049, KN542760.1_FG001, KN538937.1_FG009, KN539198.1_FG004, KN538698.1_FG009, KN538917.1_FG006, KN540587.1_FG006, KN541587.1_FG002, KN538692.1_FG070, KN540214.1_FG005, KN538687.1_FG005, KN539822.1_FG009, KN539451.1_FG001, KN538966.1_FG010, KN540897.1_FG003, KN538957.1_FG010, KN541804.1_FG004, KN539926.1_FG003, KN539336.1_FG013, KN538717.1_FG075, KN539315.1_FG003, KN538695.1_FG068,
KN538705.1_FG048, KN539560.1_FG005, KN539707.1_FG004, KN538698.1_FG086, KN538811.1_FG032, KN541422.1_FG003, KN539531.1_FG003, KN538749.1_FG044, KN539364.1_FG003, KN539268.1_FG002, AMDW01040358.1_FG001, AMDW01040575.1_FG001, KN538815.1_FG016, KN538765.1_FG009, KN541301.1_FG001, KN539082.1_FG007, KN538703.1_FG021, KN538767.1_FG008, KN539350.1_FG010, KN540735.1_FG003, KN541963.1_FG001, AMDW01040748.1_FG001, KN542077.1_FG003, KN539078.1_FG002, AMDW01039843.1_FG001,
KN541340.1_FG002, KN538749.1_FG045, KN538872.1_FG013, KN540097.1_FG005, KN538929.1_FG004, KN538950.1_FG016, AMDW01038324.1_FG001, KN540558.1_FG004, KN540932.1_FG002, KN539024.1_FG005, KN539253.1_FG012, AMDW01039824.1_FG001, KN539478.1_FG011, KN540355.1_FG005, KN540949.1_FG003, KN542672.1_FG001, KN538901.1_FG029, KN539810.1_FG005, KN539424.1_FG004, KN538783.1_FG038, KN538991.1_FG003, KN538926.1_FG003, KN539454.1_FG006, KN539582.1_FG008, KN539524.1_FG004,
KN539519.1_FG003, KN543370.1_FG001, KN539111.1_FG008, KN541577.1_FG001, KN538724.1_FG058, KN538959.1_FG021, AMDW01035062.1_FG001, KN539304.1_FG005, KN538944.1_FG016, KN539006.1_FG007, KN540113.1_FG007, KN542052.1_FG002, KN538766.1_FG039, KN539347.1_FG002, KN539361.1_FG005, KN541522.1_FG002, KN538769.1_FG003, KN538859.1_FG003, KN539249.1_FG002, KN542419.1_FG001, KN541804.1_FG005, AMDW01022710.1_FG001, KN540052.1_FG003, KN538685.1_FG100, KN539590.1_FG001,
KN546053.1_FG001, KN538684.1_FG206, KN539241.1_FG017, KN538962.1_FG003, KN539635.1_FG009, AMDW01081687.1_FG001, KN538756.1_FG049, KN539031.1_FG010, KN540434.1_FG005, AMDW01033594.1_FG001, KN539419.1_FG005, KN538905.1_FG014, KN540215.1_FG004, AMDW01061983.1_FG001, KN538732.1_FG032, KN538683.1_FG077, AMDW01035467.1_FG001, KN539441.1_FG003, KN541799.1_FG004, KN539172.1_FG010, KN539667.1_FG005, AMDW01046088.1_FG001, KN539065.1_FG008, KN541164.1_FG004, KN539304.1_FG002,
KN541438.1_FG003, KN539596.1_FG002, KN540593.1_FG004, KN538970.1_FG004, KN542393.1_FG001, AMDW01025173.1_FG001, KN539211.1_FG005, KN540551.1_FG003, KN538682.1_FG073, KN538683.1_FG003, KN540600.1_FG005, KN540067.1_FG010, KN538969.1_FG023, KN538709.1_FG102, KN539098.1_FG007, KN538749.1_FG016, KN539418.1_FG006, KN540267.1_FG001, KN540446.1_FG003, KN539499.1_FG001, KN538819.1_FG053, KN538846.1_FG006, KN540343.1_FG005, KN541464.1_FG003, KN538738.1_FG003,
KN540671.1_FG001, KN539745.1_FG004, KN539005.1_FG002, KN538794.1_FG009, KN545840.1_FG001, KN538754.1_FG008, KN541075.1_FG004, KN538985.1_FG016, AMDW01038975.1_FG001, KN538901.1_FG019, KN538690.1_FG008, KN542345.1_FG003, KN539927.1_FG003, KN539314.1_FG012, KN538681.1_FG181, KN539547.1_FG005, KN540033.1_FG008, KN538760.1_FG008, KN539137.1_FG005, KN539179.1_FG017, KN538743.1_FG007, KN538780.1_FG010, KN539854.1_FG008, KN539421.1_FG001, KN543736.1_FG001,
KN539990.1_FG002, KN538725.1_FG065, KN538761.1_FG031, KN547018.1_FG001, KN538853.1_FG029, KN539704.1_FG007, KN540379.1_FG003, KN542052.1_FG001, KN538726.1_FG079, AMDW01037640.1_FG001, KN539487.1_FG002, KN539557.1_FG001, KN539884.1_FG009, KN542585.1_FG001, KN548386.1_FG001, KN538954.1_FG015, KN541137.1_FG001, KN539238.1_FG007, KN539031.1_FG005, KN539562.1_FG005, KN538683.1_FG144, KN538904.1_FG014, KN539016.1_FG003, KN542409.1_FG001, KN538983.1_FG002,
KN539097.1_FG011, KN539006.1_FG011, KN538695.1_FG001, KN541533.1_FG001, KN540336.1_FG002, KN538729.1_FG001, KN543299.1_FG001, KN540028.1_FG003, KN539821.1_FG007, KN539237.1_FG004, KN541339.1_FG003, KN538715.1_FG123, KN541666.1_FG001, KN538925.1_FG014, KN539790.1_FG011, KN539453.1_FG008, KN538722.1_FG040, KN539353.1_FG005, KN538814.1_FG009, KN539648.1_FG002
